Organism: Populus trichocarpa
Source: PoplarCyc Gramene table (computationally predicted pathway/genome database)

Steps:
1. L-tyrosine + 2-oxoglutarate <=> 3-(4-hydroxyphenyl)pyruvate + L-glutamate (EC 2.6.1.1, 2.6.1.57, 2.6.1.5, 2.6.1.27)
   enzyme: tyrosine transaminase, encoded by GDPS-49469, GDPS-51442, GDPS-52028, GDPS-52984, GDPS-51892, GDPS-53131, GDPS-50274, GDPS-46640, GDPS-52554, GDPS-52415

Genes (10): GDPS-49469, GDPS-51442, GDPS-52028, GDPS-52984, GDPS-51892, GDPS-53131, GDPS-50274, GDPS-46640, GDPS-52554, GDPS-52415

The pathway described above is: 4-hydroxyphenylpyruvate biosynthesis

Identifier: PWY-5886
Synonyms: 4-hydroxyphenylpyruvic acid biosynthesis
Pathway class: Aromatic Compound Biosynthesis
Evidence in the reference record: computational

Summary (from the reference record of this pathway):
The conversion of L-tyrosine to 3-(4-hydroxyphenyl)pyruvate by an aminotransferase is a common reaction, found in most organisms. In some organisms it is part of degradative pathways (as in L-tyrosine degradation I) while in others it is part of biosynthetic pathways (as in plastoquinol-9 biosynthesis I). 3-(4-hydroxyphenyl)pyruvate is an central precursor, which is used for the synthesis of primary metabolites such as plastoquinone-9 and vitamin E, both important quinones found in all oxygenic photosynthetic organisms, as well as secondary metabolites, such as rosmarinate.
